# Biotin metabolism - Antiquaquibacter oligotrophicus
KEGG pathway aog00780
Organism: Antiquaquibacter oligotrophicus (Prokaryotes > Bacteria > Actinomycetota > Antiquaquibacter)
Projected from a reference pathway through KEGG orthologs, so not all of it need apply to this organism.
Class: Metabolism > Metabolism of cofactors and vitamins

Reactions
- Malonyl-[acp] methyl ester => 3-Ketoglutaryl-[acp] methyl ester. Malonyl-[acp] methyl ester + Malonyl-[acyl-carrier protein] <=> 3-Ketoglutaryl-[acp] methyl ester + CO2 + Acyl-carrier protein (R10115, EC 2.3.1.179). Catalysed by 3-oxoacyl-[acyl-carrier-protein] synthase II: LH407_13750.
- 3-Ketoglutaryl-[acp] methyl ester => 3-Hydroxyglutaryl-[acp] methyl ester. 3-Ketoglutaryl-[acp] methyl ester + NADPH + H+ <=> 3-Hydroxyglutaryl-[acp] methyl ester + NADP+ (R10116, EC 1.1.1.100). Catalysed by 3-oxoacyl-[acyl-carrier protein] reductase: LH407_00535.
- Glutaryl-[acp] methyl ester => 3-Ketopimeloyl-[acp] methyl ester. Glutaryl-[acp] methyl ester + Malonyl-[acyl-carrier protein] <=> 3-Ketopimeloyl-[acp] methyl ester + CO2 + Acyl-carrier protein (R10119, EC 2.3.1.179). Catalysed by 3-oxoacyl-[acyl-carrier-protein] synthase II: LH407_13750.
- 3-Ketopimeloyl-[acp] methyl ester => 3-Hydroxypimeloyl-[acp] methyl ester. 3-Ketopimeloyl-[acp] methyl ester + NADPH + H+ <=> 3-Hydroxypimeloyl-[acp] methyl ester + NADP+ (R10120, EC 1.1.1.100). Catalysed by 3-oxoacyl-[acyl-carrier protein] reductase: LH407_00535.
- Biotin => Biotinyl-5'-AMP. ATP + Biotin <=> Diphosphate + Biotinyl-5'-AMP (R01074, EC 6.3.4.15). Catalysed by BirA family transcriptional regulator, biotin operon repressor / biotin---[acetyl-CoA-carboxylase] ligase: LH407_10500.
- Biotinyl-5'-AMP => Holo-[carboxylase]. Biotinyl-5'-AMP + Apo-[carboxylase] <=> AMP + Holo-[carboxylase] (R05145, EC 6.3.4.15). Catalysed by BirA family transcriptional regulator, biotin operon repressor / biotin---[acetyl-CoA-carboxylase] ligase: LH407_10500.
